Pathway: Carbon fixation pathways in prokaryotes - Bombiscardovia apis
KEGG pathway bapk00720
Organism: Bombiscardovia apis (Prokaryotes > Bacteria > Actinomycetota > Bombiscardovia)
Projected from a reference pathway through KEGG orthologs, so not all of it need apply to this organism.
Only part of this genome's gene assignments is listed here.
Class: Metabolism > Energy metabolism

Phosphate acetyltransferase-acetate kinase pathway, acetyl-CoA => acetate (module M00579, complete in this genome):
(1) Acetyl-CoA <=> Acetyl phosphate. Acetyl-CoA + Orthophosphate <=> CoA + Acetyl phosphate (R00230, EC 2.3.1.8). Catalysed by phosphate acetyltransferase: pta_1 (KIMH_06440), pta_2 (KIMH_06690).
(2) Acetyl phosphate <=> Acetate. ATP + Acetate <=> ADP + Acetyl phosphate (R00315, EC 2.7.2.1). Catalysed by acetate kinase: ack_1 (KIMH_06430), ack_2 (KIMH_06680).

Further reactions:
- Succinate <=> Fumarate. Quinone + Succinate <=> Hydroquinone + Fumarate (R02164, EC 1.3.5.1). Catalysed by succinate dehydrogenase flavoprotein subunit: sdhA_1 (KIMH_05310); succinate dehydrogenase iron-sulfur subunit: sdhB_1 (KIMH_05300).
- Formate + Tetrahydrofolate => 10-Formyltetrahydrofolate. Tetrahydrofolate + Formate + ATP <=> ADP + Orthophosphate + 10-Formyltetrahydrofolate (R00943, EC 6.3.4.3). Catalysed by formate--tetrahydrofolate ligase: fhs (KIMH_14310).
- 10-Formyltetrahydrofolate => 5,10-Methenyltetrahydrofolate. 5,10-Methenyltetrahydrofolate + H2O <=> 10-Formyltetrahydrofolate + H+ (R01655, EC 3.5.4.9). Catalysed by methylenetetrahydrofolate dehydrogenase (NADP+) / methenyltetrahydrofolate cyclohydrolase: folD (KIMH_05850).
- 5,10-Methenyltetrahydrofolate => 5,10-Methylenetetrahydrofolate. 5,10-Methylenetetrahydrofolate + NADP+ <=> 5,10-Methenyltetrahydrofolate + NADPH (R01220, EC 1.5.1.5). Catalysed by methylenetetrahydrofolate dehydrogenase (NADP+) / methenyltetrahydrofolate cyclohydrolase: folD.
- 5,10-Methylenetetrahydrofolate => 5-Methyltetrahydrofolate. 5-Methyltetrahydrofolate + NAD+ <=> 5,10-Methylenetetrahydrofolate + NADH + H+ (R07168, EC 1.5.1.54). Catalysed by methylenetetrahydrofolate reductase (NADH): metF (KIMH_08320).

Modules complete in this genome:
- Phosphate acetyltransferase-acetate kinase pathway, acetyl-CoA => acetate (M00579)
